# glysoja_006330 targets

Organism: Glycine soja
Source: PlantRegMap
Method: promoter scan with the factor's binding motif, no further support

Genes with the motif in their promoter (367):
glysoja_047823, glysoja_007273, glysoja_046078, glysoja_029131, glysoja_017426, glysoja_037271, glysoja_020980, glysoja_024292, glysoja_002544, glysoja_023858, glysoja_009342, glysoja_013497, glysoja_015254, glysoja_049180, glysoja_017806, glysoja_039130, glysoja_014435, glysoja_014079, glysoja_015476, glysoja_034940, glysoja_040127, glysoja_028260, glysoja_026821, glysoja_024496, glysoja_039706,
glysoja_004936, glysoja_018980, glysoja_041371, glysoja_022741, glysoja_031079, glysoja_011643, glysoja_026501, glysoja_004706, glysoja_031661, glysoja_012204, glysoja_005371, glysoja_015402, glysoja_041926, glysoja_004841, glysoja_022069, glysoja_026783, glysoja_023140, glysoja_048528, glysoja_019566, glysoja_046993, glysoja_050381, glysoja_027034, glysoja_030944, glysoja_005220, glysoja_036045,
glysoja_021080, glysoja_050367, glysoja_003507, glysoja_045748, glysoja_030339, glysoja_040301, glysoja_049510, glysoja_035844, glysoja_018090, glysoja_003038, glysoja_023985, glysoja_030883, glysoja_010520, glysoja_027606, glysoja_012929, glysoja_035348, glysoja_033894, glysoja_021928, glysoja_011626, glysoja_014588, glysoja_017191, glysoja_007629, glysoja_033948, glysoja_020237, glysoja_036754,
glysoja_010129, glysoja_035265, glysoja_005725, glysoja_006577, glysoja_047222, glysoja_020409, glysoja_023634, glysoja_047315, glysoja_042223, glysoja_023204, glysoja_010833, glysoja_010689, glysoja_027409, glysoja_044627, glysoja_036079, glysoja_033699, glysoja_013419, glysoja_048314, glysoja_034553, glysoja_003270, glysoja_032266, glysoja_016652, glysoja_040539, glysoja_014130, glysoja_041676,
glysoja_038627, glysoja_004534, glysoja_015980, glysoja_034984, glysoja_006048, glysoja_047362, glysoja_045135, glysoja_010692, glysoja_006339, glysoja_015682, glysoja_019271, glysoja_034086, glysoja_008365, glysoja_045953, glysoja_007597, glysoja_007512, glysoja_042680, glysoja_016376, glysoja_036017, glysoja_016777, glysoja_010933, glysoja_040515, glysoja_029611, glysoja_041967, glysoja_024876,
glysoja_021955, glysoja_046822, glysoja_017083, glysoja_014773, glysoja_005884, glysoja_017268, glysoja_033429, glysoja_034755, glysoja_045297, glysoja_042227, glysoja_001598, glysoja_021930, glysoja_050280, glysoja_033732, glysoja_015283, glysoja_039510, glysoja_028875, glysoja_004274, glysoja_037734, glysoja_018707, glysoja_035427, glysoja_041228, glysoja_005407, glysoja_016978, glysoja_048379,
glysoja_004620, glysoja_020954, glysoja_041231, glysoja_023160, glysoja_032163, glysoja_021201, glysoja_031985, glysoja_013066, glysoja_040994, glysoja_034710, glysoja_015307, glysoja_047031, glysoja_042843, glysoja_039525, glysoja_031644, glysoja_004488, glysoja_014091, glysoja_004950, glysoja_015242, glysoja_001833, glysoja_030756, glysoja_039723, glysoja_032105, glysoja_023360, glysoja_047244,
glysoja_021183, glysoja_027535, glysoja_014964, glysoja_021307, glysoja_022420, glysoja_037236, glysoja_042858, glysoja_046931, glysoja_007601, glysoja_015562, glysoja_038270, glysoja_012468, glysoja_024063, glysoja_020082, glysoja_048708, glysoja_002174, glysoja_022622, glysoja_040512, glysoja_047385, glysoja_023491, glysoja_013799, glysoja_020248, glysoja_025514, glysoja_016250, glysoja_027636,
glysoja_015937, glysoja_028173, glysoja_014706, glysoja_042129, glysoja_019627, glysoja_041744, glysoja_001840, glysoja_013259, glysoja_044236, glysoja_013294, glysoja_027493, glysoja_025074, glysoja_028772, glysoja_003116, glysoja_018723, glysoja_036824, glysoja_002690, glysoja_019857, glysoja_046523, glysoja_032595, glysoja_012631, glysoja_021286, glysoja_003039, glysoja_006560, glysoja_038815,
glysoja_021382, glysoja_029777, glysoja_030236, glysoja_000398, glysoja_033448, glysoja_040444, glysoja_029744, glysoja_044048, glysoja_036616, glysoja_046715, glysoja_015982, glysoja_022281, glysoja_018585, glysoja_022735, glysoja_000249, glysoja_006069, glysoja_033974, glysoja_048800, glysoja_049765, glysoja_021511, glysoja_018106, glysoja_022037, glysoja_031643, glysoja_035939, glysoja_003295,
glysoja_014185, glysoja_009601, glysoja_008352, glysoja_023029, glysoja_022044, glysoja_016743, glysoja_039448, glysoja_032706, glysoja_032291, glysoja_038757, glysoja_019297, glysoja_039773, glysoja_036088, glysoja_023992, glysoja_023238, glysoja_026739, glysoja_040254, glysoja_006374, glysoja_018725, glysoja_030458, glysoja_013005, glysoja_043584, glysoja_037510, glysoja_022180, glysoja_017728,
glysoja_022808, glysoja_040743, glysoja_004842, glysoja_030271, glysoja_048276, glysoja_032472, glysoja_021868, glysoja_023808, glysoja_018862, glysoja_043863, glysoja_018860, glysoja_019394, glysoja_034361, glysoja_028278, glysoja_003261, glysoja_020587, glysoja_044676, glysoja_009967, glysoja_028432, glysoja_008014, glysoja_011745, glysoja_022708, glysoja_003772, glysoja_025261, glysoja_020806,
glysoja_039011, glysoja_001595, glysoja_002426, glysoja_036683, glysoja_017962, glysoja_003752, glysoja_045680, glysoja_012205, glysoja_019331, glysoja_029357, glysoja_037778, glysoja_035894, glysoja_018586, glysoja_029549, glysoja_012570, glysoja_013753, glysoja_034703, glysoja_034399, glysoja_031151, glysoja_018518, glysoja_016375, glysoja_013101, glysoja_004502, glysoja_008492, glysoja_046253,
glysoja_004279, glysoja_027601, glysoja_001836, glysoja_050336, glysoja_019167, glysoja_008249, glysoja_013804, glysoja_030843, glysoja_003377, glysoja_043790, glysoja_049024, glysoja_015159, glysoja_007849, glysoja_031403, glysoja_032860, glysoja_029652, glysoja_014613, glysoja_037805, glysoja_045933, glysoja_018206, glysoja_019718, glysoja_037582, glysoja_030598, glysoja_022922, glysoja_016745,
glysoja_007671, glysoja_016778, glysoja_042997, glysoja_029399, glysoja_032149, glysoja_020226, glysoja_023733, glysoja_032126, glysoja_014721, glysoja_020418, glysoja_003299, glysoja_050018, glysoja_028233, glysoja_024141, glysoja_005591, glysoja_041110, glysoja_048295
